A KEGG organism pathway
Organism: Atlantibacter subterraneus (Prokaryotes > Bacteria > Enterobacteria > Atlantibacter)
Genes are placed on KEGG's reference pathway by orthology. The organism may not use every step.

Reactions:
O-1-Alk-1-enyl-2-acyl-sn-glycero-3-phosphoethanolamine => 1-(1-Alkenyl)-sn-glycero-3-phosphoethanolamine. O-1-Alk-1-enyl-2-acyl-sn-glycero-3-phosphoethanolamine + H2O <=> 1-(1-Alkenyl)-sn-glycero-3-phosphoethanolamine + Carboxylate (R07379, EC 3.1.1.4). Catalysed by phospholipase A1/A2: pldA (NLZ15_21160).
1-Radyl-2-acyl-sn-glycero-3-phosphocholine => 1-Organyl-2-lyso-sn-glycero-3-phosphocholine. 1-Radyl-2-acyl-sn-glycero-3-phosphocholine + H2O <=> 1-Organyl-2-lyso-sn-glycero-3-phosphocholine + Carboxylate (R07387, EC 3.1.1.4). Catalysed by phospholipase A1/A2: pldA.

The pathway described above: Ether lipid metabolism - Atlantibacter subterraneus
KEGG pathway asub00565
Class: Metabolism > Lipid metabolism
